Entner-Doudoroff pathway in Halobellus ramosii DSM 26177

Genome GCF_024498335.1 (Euryarchaeota); 1 of 1 orthologous groups present.

- Eda, 2-keto-3-deoxy-6-phosphogluconate aldolase (COG0800; EC 4.1.2.14): NO362_RS08710 (WP_256544919.1, 219 aa)
